S100a8
Organism: Rattus norvegicus (translated from human by orthology)
Identifier: P50115
Protein name: Protein S100-A8

Regulation collected from pathway and interaction resources:
- A0A0G2K8Y1 acts on S100a8 [PhosphoPoint, SPIKE; PMID 14743216, 17145710]
- Signalling regulators without a cited paper, each inhibits S100a8: Prkaca, Rapgef3, Rapgef4 [KEGG]
- Cebpb (CCAAT/enhancer-binding protein beta) induces transcription of S100a8 [ExTRI, KEGG; PMID 10510303, 22728165]
- A6HC66 induces transcription of S100a8 [ExTRI, Pavlidis2021; PMID 22505354]
- Binding partners, no direction known: A0A0G2K9I8 [HPRD, SPIKE; PMID 16169070, 16713569]; A0A8I6A629 [HPRD, SPIKE; PMID 16169070]; A0A8I6AIZ9 [IntAct, Lit-BM-17; PMID 25417112]; A6JE40 [HPRD, SPIKE; PMID 16169070]; Chgb [HPRD, SPIKE; PMID 16169070]; ENSRNOG00000066746 [IntAct, Lit-BM-17; PMID 25417112]; Fos [KEGG]; Gdf9 [HPRD, SPIKE; PMID 16169070]; Igsf21 [HPRD, SPIKE; PMID 16169070, 17145710]; Klc2 [HPRD, SPIKE; PMID 16169070, 17145710]; Lrif1 [HPRD, SPIKE; PMID 16169070]; Mir100hgl [IntAct, Lit-BM-17; PMID 25417112]; Ncf2 [HPRD, InnateDB; PMID 15642721]; Nfkb1 [KEGG]; Ppia [HPRD, SPIKE; PMID 16169070]; Ppia [HPRD, SPIKE; PMID 16169070]; Prmt1 [HPRD, SPIKE; PMID 16169070, 16713569]; Rab17 [HPRD, SPIKE; PMID 16169070]; S100a8 [BioGRID, HINT, HPRD, InnateDB, Lit-BM-17; PMID 10771424, 17553524, 23431180, 25597447, 27251136, 28573847, 29890074, 23483999]; S100a9 [HINT, HPRD, InnateDB, IntAct, Lit-BM-17, MPPI, SPIKE; PMID 10571075, 12553726, 15331440, 17553524, 23431180, 25417112, 25597447, 28573847, 29890074, 37198182, 9867828, 10976885, 20936779]; Tp53 [BioGRID, HINT, HPRD, SPIKE; PMID 35654045, 16169070, 16713569]; Tuba4a [HPRD, SPIKE; PMID 16169070, 17145710]; Unc119 [HPRD, SPIKE; PMID 16169070]